Molybdopterin biosynthesis in Agrobacterium deltaense NCPPB 1641

Class: Cofactor biosynthesis. Proteins placed by automatic annotation (unreviewed entries).

Member: molybdopterin synthase (EC 2.8.1.12). Genes: moaE (AGR7A_Cc210234, A0A1S7TM93)
  2 [molybdopterin-synthase sulfur-carrier protein]-C-terminal-Gly-aminoethanethioate + cyclic pyranopterin phosphate + H2O = molybdopterin + 2 [molybdopterin-synthase sulfur-carrier protein]-C-terminal Gly-Gly + 2 H(+) [RHEA:26333]
Member: molybdopterin molybdotransferase (EC 2.10.1.1). Genes: AGR7A_Cc160022 (A0A1S7TKH7)
  adenylyl-molybdopterin + molybdate = Mo-molybdopterin + AMP + H(+) [RHEA:35047]
Member: GTP 3',8-cyclase (EC 4.1.99.22). Genes: moaA (AGR7A_Cc160016, A0A1S7TK87)
  GTP + AH2 + S-adenosyl-L-methionine = (8S)-3',8-cyclo-7,8-dihydroguanosine 5'-triphosphate + 5'-deoxyadenosine + L-methionine + A + H(+) [RHEA:49576]
Member: cyclic pyranopterin monophosphate synthase (EC 4.6.1.17). Genes: moaC (AGR7A_Cc160023, A0A1S7TKH1)
  (8S)-3',8-cyclo-7,8-dihydroguanosine 5'-triphosphate = cyclic pyranopterin phosphate + diphosphate [RHEA:49580]
Other members. Genes: moaB (AGR7A_Cc280048, A0A1S7TNR5)
